Serine biosynthesis in Niveispirillum cyanobacteriorum TH16

Genome GCF_002868735.1 (Alphaproteobacteria); 4 of 4 orthologous groups present.

- SerA, Phosphoglycerate dehydrogenase (COG0111; EC 1.1.1.95): C0V82_RS01490 (WP_102110820.1, 308 aa), C0V82_RS06200 (WP_102111581.1, 526 aa), C0V82_RS19315 (WP_188595141.1, 308 aa), C0V82_RS23875 (WP_102114914.1, 312 aa)
- SerC, Phosphoserine aminotransferase (COG1932; EC 2.6.1.52): C0V82_RS06205 (WP_102111582.1, 385 aa)
- SerB, Phosphoserine phosphatase (COG0560; EC 3.1.3.3): C0V82_RS02770 (WP_102113189.1, 299 aa), C0V82_RS07700 (WP_102113310.1, 202 aa), C0V82_RS14330 (WP_158659938.1, 226 aa)
- GlyA, Glycine/serine hydroxymethyltransferase (COG0112; EC 2.1.2.1): C0V82_RS23545 (WP_102114859.1, 426 aa)
